Target: Seh1l
Organism: Mus musculus (translated from human by orthology)
Identifier: Q8R2U0
Protein name: Nucleoporin SEH1

Regulation collected from pathway and interaction resources:
- Signalling regulators without a cited paper, each activates Seh1l: Rcc1 [Wang]
- Ar (Androgen receptor) regulates transcription of Seh1l [HTRIdb; PMID 20610535]
- Egr1 (Early growth response protein 1) regulates transcription of Seh1l [ENCODE-proximal, JASPAR, PAZAR, DoRothEA confidence C; PMID 20690147]
- Binding partners, no direction known: Becn1 [SPIKE; PMID 20562859]; Nup205 [HINT, Wang; PMID 26496610, 35679397]; Nup43 [HINT, Wang; PMID 26391640, 26416747, 26496610, 33961781, 34646014, 35679397]; Nup85 [HINT, IntAct, Wang; PMID 26391640, 26416747, 26496610, 34646014, 35679397]; Sec13 [HINT, IntAct, Lit-BM-17; PMID 26496610, 27194810, 33961781, 35271311, 26186194]